A KEGG organism pathway
Organism: Stenotrophomonas geniculata (Prokaryotes > Bacteria > other Gammaproteobacteria > Stenotrophomonas)
Projected from a reference pathway through KEGG orthologs, so not all of it need apply to this organism.

[Interactions and regulation (reference wiring, genes placed by orthology)]
* C18G peptide activates RKE57_00950 [phoQ].
* RKE57_00950 [phoQ] activates RKE57_00945 [phoP].
* Polymyxin B (INN)/Colistin (INN) activates RKE57_16400 [parS].
* RKE57_16400 [parS] activates RKE57_16395 [parR].
* smeD group (smeD, RKE57_04600 [acrA], RKE57_08745 [acrA], RKE57_13650 [acrA], RKE57_16740 [acrA]) binds smeE group (smeE, RKE57_04605 [acrB], RKE57_13655 [acrB], RKE57_16735 [acrB]).
* The complex of smeD group + smeE group binds RKE57_06280 [tolC]/RKE57_17430 [tolC].
* lpxA activates KDO2-lipid A.

[Genes]
* RKE57_00950: sensor histidine kinase [K07637; EC 2.7.13.3]
* RKE57_00945: response regulator transcription factor [K07660]
* RKE57_16400: ATP-binding protein [K18072; EC 2.7.13.3]
* RKE57_16395: response regulator transcription factor [K18073]
* eptA (RKE57_12050): phosphoethanolamine transferase EptA [K03760; EC 2.7.8.43]
* RKE57_15595: phosphoethanolamine--lipid
* RKE57_14405: N-acetylmuramoyl-L-alanine amidase [K01448; EC 3.5.1.28]
* RKE57_15515: DegQ family serine endoprotease [K04771; EC 3.4.21.107]
* RKE57_17745: thiol:disulfide interchange protein DsbA/DsbL [K03673; EC 1.8.4.15]
* RKE57_17750: thiol:disulfide interchange protein DsbA/DsbL [K03673; EC 1.8.4.15]
* RKE57_04600: efflux RND transporter periplasmic adaptor subunit [K03585]
* RKE57_08745: MexH family multidrug efflux RND transporter periplasmic adaptor subunit [K03585]
* RKE57_13650: efflux RND transporter periplasmic adaptor subunit [K03585]
* RKE57_16740: efflux RND transporter periplasmic adaptor subunit [K03585]
* smeD (RKE57_18080): multidrug efflux RND transporter periplasmic adaptor subunit SmeD [K03585]
* RKE57_04605: efflux RND transporter permease subunit [K18138]
* RKE57_13655: multidrug efflux RND transporter permease subunit [K18138]
* RKE57_16735: efflux RND transporter permease subunit [K18138]
* smeE (RKE57_18075): multidrug efflux RND transporter permease subunit SmeE [K18138]
* RKE57_06280: TolC family protein [K12340]
* RKE57_17430: TolC family outer membrane protein [K12340]
* lpxA (RKE57_06705): acyl-ACP--UDP-N-acetylglucosamine O-acyltransferase [K00677; EC 2.3.1.129]
* mprF (RKE57_15280): bifunctional lysylphosphatidylglycerol flippase/synthetase MprF [K14205; EC 2.3.2.3]

This pathway is Cationic antimicrobial peptide (CAMP) resistance - Stenotrophomonas geniculata.
KEGG pathway sgen01503
Class: Human Diseases > Drug resistance: antimicrobial
